MapMan bin: Nutrient uptake > metal homeostasis > iron > chelation-based strategy uptake > phytosiderophore biosynthesis > nicotianamine amino transferase
Species: Hordeum vulgare
Database: MapMan bin assignment (PLAZA 5.0)
Identifier: 25.4.2.2.1.2
Parent bin: Nutrient uptake > metal homeostasis > iron > chelation-based strategy uptake > phytosiderophore biosynthesis

Genes assigned to this bin (2):
- Horvu_MOREX_1H01G456300
- Horvu_MOREX_1H01G456400
